Pathway: Pantothenate and CoA biosynthesis - Paracoccus ferrooxidans
KEGG pathway pfeo00770
Organism: Paracoccus ferrooxidans (Prokaryotes > Bacteria > Alphaproteobacteria > Paracoccus)
Projected from a reference pathway through KEGG orthologs, so not all of it need apply to this organism.
Class: Metabolism > Metabolism of cofactors and vitamins

## Coenzyme A biosynthesis, pantothenate => CoA (module M00120, complete in this genome)
(1) Pantothenate => D-4'-Phosphopantothenate. ATP + Pantothenate <=> ADP + D-4'-Phosphopantothenate (R03018, EC 2.7.1.33). Catalysed by type III pantothenate kinase: E3U26_11035.
(2) D-4'-Phosphopantothenate => (R)-4'-Phosphopantothenoyl-L-cysteine. CTP + D-4'-Phosphopantothenate + L-Cysteine <=> CMP + Diphosphate + (R)-4'-Phosphopantothenoyl-L-cysteine (R04231, EC 6.3.2.5). Catalysed by phosphopantothenoylcysteine decarboxylase / phosphopantothenate---cysteine ligase: coaBC (E3U26_22600).
(3) (R)-4'-Phosphopantothenoyl-L-cysteine => Pantetheine 4'-phosphate. (R)-4'-Phosphopantothenoyl-L-cysteine <=> Pantetheine 4'-phosphate + CO2 (R03269, EC 4.1.1.36). Catalysed by phosphopantothenoylcysteine decarboxylase / phosphopantothenate---cysteine ligase: coaBC.
(4) Pantetheine 4'-phosphate <=> Dephospho-CoA. ATP + Pantetheine 4'-phosphate <=> Diphosphate + Dephospho-CoA (R03035, EC 2.7.7.3). Catalysed by pantetheine-phosphate adenylyltransferase: coaD (E3U26_17435).
(5) Dephospho-CoA => CoA. ATP + Dephospho-CoA <=> ADP + CoA (R00130, EC 2.7.1.24). Catalysed by dephospho-CoA kinase: E3U26_08385.

## Pantothenate biosynthesis, valine/L-aspartate => pantothenate (module M00119, partly present)
(1) L-Valine <=> 3-Methyl-2-oxobutanoic acid. L-Valine + 2-Oxoglutarate <=> 3-Methyl-2-oxobutanoic acid + L-Glutamate (R01214, EC 2.6.1.42). Catalysed by branched-chain amino acid aminotransferase: E3U26_09350, E3U26_16075.
(2) 3-Methyl-2-oxobutanoic acid => 2-Dehydropantoate. 5,10-Methylenetetrahydrofolate + 3-Methyl-2-oxobutanoic acid + H2O <=> Tetrahydrofolate + 2-Dehydropantoate (R01226, EC 2.1.2.11). Catalysed by 3-methyl-2-oxobutanoate hydroxymethyltransferase: panB (E3U26_20500).
(3) 2-Dehydropantoate <=> (R)-Pantoate. Reaction R02472. No gene is listed for this step.
(4) New starting compound: L-Aspartate => beta-Alanine. Reaction R00489. No gene is listed for this step.
(5) (R)-Pantoate + beta-Alanine => Pantothenate. ATP + (R)-Pantoate + beta-Alanine <=> AMP + Diphosphate + Pantothenate (R02473, EC 6.3.2.1). Catalysed by pantoate--beta-alanine ligase: E3U26_20495.

## Further reactions
3-Aminopropanal => beta-Alanine. 3-Aminopropanal + NAD+ + H2O <=> beta-Alanine + NADH + H+ (R00904, EC 1.2.1.3). Catalysed by aldehyde dehydrogenase (NAD+): E3U26_01460, E3U26_07750, E3U26_08690, E3U26_19110, E3U26_19400, E3U26_21440.
Pantetheine 4'-phosphate <=> Dephospho-CoA. Dephospho-CoA + H2O <=> Pantetheine 4'-phosphate + AMP (R03036, EC 3.6.1.9). Catalysed by nucleoside triphosphate diphosphatase: mazG (E3U26_02975).
CoA + Apo-[acyl-carrier protein] => Acyl-carrier protein + Adenosine 3',5'-bisphosphate. CoA + Apo-[acyl-carrier protein] <=> Adenosine 3',5'-bisphosphate + Acyl-carrier protein (R01625, EC 2.7.8.7). Catalysed by holo-[acyl-carrier protein] synthase: E3U26_06815.
Pyruvate => (S)-2-Acetolactate. (S)-2-Acetolactate + CO2 <=> 2 Pyruvate (R00226, EC 2.2.1.6). Catalysed by acetolactate synthase I/II/III large subunit: E3U26_10785, E3U26_11350, E3U26_12625, E3U26_14195; acetolactate synthase I/III small subunit: ilvN (E3U26_11345).
(S)-2-Acetolactate => (R)-2,3-Dihydroxy-3-methylbutanoate. (R)-2,3-Dihydroxy-3-methylbutanoate + NADP+ <=> (S)-2-Acetolactate + NADPH + H+ (R04439, EC 1.1.1.86). Catalysed by ketol-acid reductoisomerase: ilvC (E3U26_02335).
(R)-2,3-Dihydroxy-3-methylbutanoate => 3-Methyl-2-oxobutanoic acid. (R)-2,3-Dihydroxy-3-methylbutanoate <=> 3-Methyl-2-oxobutanoic acid + H2O (R04441, EC 4.2.1.9). Catalysed by dihydroxy-acid dehydratase: ilvD (E3U26_12255), ilvD (E3U26_17490).
3-Ureidopropionate => beta-Alanine. 3-Ureidopropionate + H2O <=> beta-Alanine + CO2 + Ammonia (R00905, EC 3.5.1.6). Catalysed by beta-ureidopropionase / N-carbamoyl-L-amino-acid hydrolase: E3U26_00950.
Pantetheine => Pantetheine 4'-phosphate. ATP + Pantetheine <=> ADP + Pantetheine 4'-phosphate (R02971, EC 2.7.1.33). Catalysed by type III pantothenate kinase: E3U26_11035.
N-((R)-Pantothenoyl)-L-cysteine => (R)-4'-Phosphopantothenoyl-L-cysteine. ATP + N-((R)-Pantothenoyl)-L-cysteine <=> ADP + (R)-4'-Phosphopantothenoyl-L-cysteine (R04391, EC 2.7.1.33). Catalysed by type III pantothenate kinase: E3U26_11035.

## Modules complete in this genome
Valine/isoleucine biosynthesis, pyruvate => valine / 2-oxobutanoate => isoleucine (M00019)
Coenzyme A biosynthesis, pantothenate => CoA (M00120)
